A KEGG organism pathway
Organism: Haloferax denitrificans MBLA0123
Derived from the reference map by orthology, which does not show that the pathway is active here.
Only part of this genome's gene assignments is listed here.

Reactions
L-Tyrosine <=> 3-(4-Hydroxyphenyl)pyruvate. L-Tyrosine + 2-Oxoglutarate <=> 3-(4-Hydroxyphenyl)pyruvate + L-Glutamate (R00734, EC 2.6.1.9). Catalysed by histidinol-phosphate aminotransferase: hisC (ACOZ39_05560).

The pathway described above: Novobiocin biosynthesis - Haloferax denitrificans MBLA0123
KEGG pathway hdr00401
Class: Metabolism > Biosynthesis of other secondary metabolites
